2015348.3 (emmamglass/ProbioticsAndWomensHealth): Metabolism of xenobiotics by cytochrome P450
Organism: Burkholderia aenigmatica
29 reactions and 45 genes.
The model file names no subsystems; reactions are grouped by the subsystem or pathway that their identifiers have in BiGG, VMH, KEGG or MetaCyc, so a group may be only a fragment of its pathway.
Identifiers like ppul:RO07_15640 are KEGG genes, often of other species, which seem to stand in for this genome's matching genes.

- GSH + 2,3-Epoxyaflatoxin B1 <=> Aflatoxin B1exo-8,9-epoxide-GSH in the cytosol. glutathione-S-transferase (EC 2.5.1.18), encoded by ppul:RO07_15640 or bcep:APZ15_26825 or reh:H16_B0522 or bpyr:ABD05_01160 or rei:IE4771_CH02449 or bbt:BBta_6889 or bur:Bcep18194_C7686 or rbd:ALSL_1589 or hoh:Hoch_1299 or mrm:A7982_02346 or bur:Bcep18194_A6303 or cthe:Chro_0852 or bceo:I35_0175 or sjp:SJA_C1-19860 or bcon:NL30_20620 or bur:Bcep18194_B2137 or bur:Bcep18194_B0203 or bcon:NL30_34580 or bpyr:ABD05_04770 or bmec:WJ16_23360 or bur:Bcep18194_B0039 or dja:HY57_09920 or bur:Bcep18194_B2439 or bur:Bcep18194_B2364 or abs:AZOBR_p1130155 or rme:Rmet_2501 or bstl:BBJ41_27195 or bsem:WJ12_22355 or bur:Bcep18194_A6379 or bur:Bcep18194_B2348 or bur:Bcep18194_B2557 or hsi:BOX17_13615.
- 2,2-Dichlorooxirane + GSH <=> 2-(S-Glutathionyl)acetyl chloride + Cl- + H+ in the cytosol. 1,1-Dichloroethylene-Epoxide:Glutathione S-(Chloroepoxyethyl)Transferase [2-(S-Glutathionyl)Acetyl-Chloride-Forming] (EC 2.5.1.18), encoded by ppul:RO07_15640 or bcep:APZ15_26825 or reh:H16_B0522 or bpyr:ABD05_01160 or rei:IE4771_CH02449 or bbt:BBta_6889 or bur:Bcep18194_C7686 or rbd:ALSL_1589 or hoh:Hoch_1299 or mrm:A7982_02346 or bur:Bcep18194_A6303 or cthe:Chro_0852 or bceo:I35_0175 or sjp:SJA_C1-19860 or bcon:NL30_20620 or bur:Bcep18194_B2137 or bur:Bcep18194_B0203 or bcon:NL30_34580 or bpyr:ABD05_04770 or bmec:WJ16_23360 or bur:Bcep18194_B0039 or dja:HY57_09920 or bur:Bcep18194_B2439 or bur:Bcep18194_B2364 or abs:AZOBR_p1130155 or rme:Rmet_2501 or bstl:BBJ41_27195 or bsem:WJ12_22355 or bur:Bcep18194_A6379 or bur:Bcep18194_B2348 or bur:Bcep18194_B2557 or hsi:BOX17_13615.
- TCE + GSH <=> DCVG + H+ + Cl- in the cytosol. Trichloroethene:Glutathione S-(1,2-Dichlorovinyl)Transferase (EC 2.5.1.18), encoded by ppul:RO07_15640 or bcep:APZ15_26825 or reh:H16_B0522 or bpyr:ABD05_01160 or rei:IE4771_CH02449 or bbt:BBta_6889 or bur:Bcep18194_C7686 or rbd:ALSL_1589 or hoh:Hoch_1299 or mrm:A7982_02346 or bur:Bcep18194_A6303 or cthe:Chro_0852 or bceo:I35_0175 or sjp:SJA_C1-19860 or bcon:NL30_20620 or bur:Bcep18194_B2137 or bur:Bcep18194_B0203 or bcon:NL30_34580 or bpyr:ABD05_04770 or bmec:WJ16_23360 or bur:Bcep18194_B0039 or dja:HY57_09920 or bur:Bcep18194_B2439 or bur:Bcep18194_B2364 or abs:AZOBR_p1130155 or rme:Rmet_2501 or bstl:BBJ41_27195 or bsem:WJ12_22355 or bur:Bcep18194_A6379 or bur:Bcep18194_B2348 or bur:Bcep18194_B2557 or hsi:BOX17_13615.
- GSH + 2-(S-Glutathionyl)acetyl chloride <=> 2-(S-Glutathionyl)acetyl glutathione + H+ + Cl- in the cytosol. 2-(S-Glutathionyl)Acetyl-Chloride:Glutathione 2-(S-Glutathionyl)Acetyltransferase (EC 2.5.1.18), encoded by ppul:RO07_15640 or bcep:APZ15_26825 or reh:H16_B0522 or bpyr:ABD05_01160 or rei:IE4771_CH02449 or bbt:BBta_6889 or bur:Bcep18194_C7686 or rbd:ALSL_1589 or hoh:Hoch_1299 or mrm:A7982_02346 or bur:Bcep18194_A6303 or cthe:Chro_0852 or bceo:I35_0175 or sjp:SJA_C1-19860 or bcon:NL30_20620 or bur:Bcep18194_B2137 or bur:Bcep18194_B0203 or bcon:NL30_34580 or bpyr:ABD05_04770 or bmec:WJ16_23360 or bur:Bcep18194_B0039 or dja:HY57_09920 or bur:Bcep18194_B2439 or bur:Bcep18194_B2364 or abs:AZOBR_p1130155 or rme:Rmet_2501 or bstl:BBJ41_27195 or bsem:WJ12_22355 or bur:Bcep18194_A6379 or bur:Bcep18194_B2348 or bur:Bcep18194_B2557 or hsi:BOX17_13615.
- Chloroacetyl chloride + GSH <=> S-(2-Chloroacetyl)glutathione + H+ + Cl- in the cytosol. Chloroacetyl-Chloride:Glutathione S-Chloroacetyltransferase (EC 2.5.1.18), encoded by ppul:RO07_15640 or bcep:APZ15_26825 or reh:H16_B0522 or bpyr:ABD05_01160 or rei:IE4771_CH02449 or bbt:BBta_6889 or bur:Bcep18194_C7686 or rbd:ALSL_1589 or hoh:Hoch_1299 or mrm:A7982_02346 or bur:Bcep18194_A6303 or cthe:Chro_0852 or bceo:I35_0175 or sjp:SJA_C1-19860 or bcon:NL30_20620 or bur:Bcep18194_B2137 or bur:Bcep18194_B0203 or bcon:NL30_34580 or bpyr:ABD05_04770 or bmec:WJ16_23360 or bur:Bcep18194_B0039 or dja:HY57_09920 or bur:Bcep18194_B2439 or bur:Bcep18194_B2364 or abs:AZOBR_p1130155 or rme:Rmet_2501 or bstl:BBJ41_27195 or bsem:WJ12_22355 or bur:Bcep18194_A6379 or bur:Bcep18194_B2348 or bur:Bcep18194_B2557 or hsi:BOX17_13615.
- 1-Nitronaphthalene-5,6-oxide + GSH <=> 1-Nitro-5-hydroxy-6-glutathionyl-5,6-dihydronaphthalene in the cytosol. 1-Nitro-5-Hydroxy-6-Glutathionyl-5,6-Dihydronaphthalene Glutathione-Lyase (Epoxide-Forming) (EC 2.5.1.18), encoded by ppul:RO07_15640 or bcep:APZ15_26825 or reh:H16_B0522 or bpyr:ABD05_01160 or rei:IE4771_CH02449 or bbt:BBta_6889 or bur:Bcep18194_C7686 or rbd:ALSL_1589 or hoh:Hoch_1299 or mrm:A7982_02346 or bur:Bcep18194_A6303 or cthe:Chro_0852 or bceo:I35_0175 or sjp:SJA_C1-19860 or bcon:NL30_20620 or bur:Bcep18194_B2137 or bur:Bcep18194_B0203 or bcon:NL30_34580 or bpyr:ABD05_04770 or bmec:WJ16_23360 or bur:Bcep18194_B0039 or dja:HY57_09920 or bur:Bcep18194_B2439 or bur:Bcep18194_B2364 or abs:AZOBR_p1130155 or rme:Rmet_2501 or bstl:BBJ41_27195 or bsem:WJ12_22355 or bur:Bcep18194_A6379 or bur:Bcep18194_B2348 or bur:Bcep18194_B2557 or hsi:BOX17_13615.
- 1-Nitronaphthalene-7,8-oxide + GSH <=> 1-Nitro-7-hydroxy-8-glutathionyl-7,8-dihydronaphthalene in the cytosol. 1-Nitro-7-Hydroxy-8-Glutathionyl-7,8-Dihydronaphthalene Glutathione-Lyase (Epoxide-Forming) (EC 2.5.1.18), encoded by ppul:RO07_15640 or bcep:APZ15_26825 or reh:H16_B0522 or bpyr:ABD05_01160 or rei:IE4771_CH02449 or bbt:BBta_6889 or bur:Bcep18194_C7686 or rbd:ALSL_1589 or hoh:Hoch_1299 or mrm:A7982_02346 or bur:Bcep18194_A6303 or cthe:Chro_0852 or bceo:I35_0175 or sjp:SJA_C1-19860 or bcon:NL30_20620 or bur:Bcep18194_B2137 or bur:Bcep18194_B0203 or bcon:NL30_34580 or bpyr:ABD05_04770 or bmec:WJ16_23360 or bur:Bcep18194_B0039 or dja:HY57_09920 or bur:Bcep18194_B2439 or bur:Bcep18194_B2364 or abs:AZOBR_p1130155 or rme:Rmet_2501 or bstl:BBJ41_27195 or bsem:WJ12_22355 or bur:Bcep18194_A6379 or bur:Bcep18194_B2348 or bur:Bcep18194_B2557 or hsi:BOX17_13615.
- Bromobenzene-2,3-oxide + GSH <=> 2,3-Dihydro-2-S-glutathionyl-3-hydroxy bromobenzene in the cytosol. 2,3-Dihydro-2-S-Glutathionyl-3-Hydroxy Bromobenzene Glutathione-Lyase (Epoxide-Forming) (EC 2.5.1.18), encoded by ppul:RO07_15640 or bcep:APZ15_26825 or reh:H16_B0522 or bpyr:ABD05_01160 or rei:IE4771_CH02449 or bbt:BBta_6889 or bur:Bcep18194_C7686 or rbd:ALSL_1589 or hoh:Hoch_1299 or mrm:A7982_02346 or bur:Bcep18194_A6303 or cthe:Chro_0852 or bceo:I35_0175 or sjp:SJA_C1-19860 or bcon:NL30_20620 or bur:Bcep18194_B2137 or bur:Bcep18194_B0203 or bcon:NL30_34580 or bpyr:ABD05_04770 or bmec:WJ16_23360 or bur:Bcep18194_B0039 or dja:HY57_09920 or bur:Bcep18194_B2439 or bur:Bcep18194_B2364 or abs:AZOBR_p1130155 or rme:Rmet_2501 or bstl:BBJ41_27195 or bsem:WJ12_22355 or bur:Bcep18194_A6379 or bur:Bcep18194_B2348 or bur:Bcep18194_B2557 or hsi:BOX17_13615.
- (1S,2R)-Naphthalene epoxide + GSH <=> (1S)-Hydroxy-(2S)-glutathionyl-1,2-dihydronaphthalene in the cytosol. (1S)-Hydroxy-(2S)-Glutathionyl-1,2-Dihydronaphthalene Glutathione-Lyase (Epoxide-Forming) (EC 2.5.1.18), encoded by ppul:RO07_15640 or bcep:APZ15_26825 or reh:H16_B0522 or bpyr:ABD05_01160 or rei:IE4771_CH02449 or bbt:BBta_6889 or bur:Bcep18194_C7686 or rbd:ALSL_1589 or hoh:Hoch_1299 or mrm:A7982_02346 or bur:Bcep18194_A6303 or cthe:Chro_0852 or bceo:I35_0175 or sjp:SJA_C1-19860 or bcon:NL30_20620 or bur:Bcep18194_B2137 or bur:Bcep18194_B0203 or bcon:NL30_34580 or bpyr:ABD05_04770 or bmec:WJ16_23360 or bur:Bcep18194_B0039 or dja:HY57_09920 or bur:Bcep18194_B2439 or bur:Bcep18194_B2364 or abs:AZOBR_p1130155 or rme:Rmet_2501 or bstl:BBJ41_27195 or bsem:WJ12_22355 or bur:Bcep18194_A6379 or bur:Bcep18194_B2348 or bur:Bcep18194_B2557 or hsi:BOX17_13615.
- 2,2-Dichloroacetaldehyde + GSH <=> S-(2,2-Dichloro-1-hydroxy)ethyl glutathione in the cytosol. S-(2,2-Dichloro-1-Hydroxy)Ethyl-Glutathione 2,2-Dichloroacetaldehyde-Lyase (Glutathione-Forming) (EC 2.5.1.18), encoded by ppul:RO07_15640 or bcep:APZ15_26825 or reh:H16_B0522 or bpyr:ABD05_01160 or rei:IE4771_CH02449 or bbt:BBta_6889 or bur:Bcep18194_C7686 or rbd:ALSL_1589 or hoh:Hoch_1299 or mrm:A7982_02346 or bur:Bcep18194_A6303 or cthe:Chro_0852 or bceo:I35_0175 or sjp:SJA_C1-19860 or bcon:NL30_20620 or bur:Bcep18194_B2137 or bur:Bcep18194_B0203 or bcon:NL30_34580 or bpyr:ABD05_04770 or bmec:WJ16_23360 or bur:Bcep18194_B0039 or dja:HY57_09920 or bur:Bcep18194_B2439 or bur:Bcep18194_B2364 or abs:AZOBR_p1130155 or rme:Rmet_2501 or bstl:BBJ41_27195 or bsem:WJ12_22355 or bur:Bcep18194_A6379 or bur:Bcep18194_B2348 or bur:Bcep18194_B2557 or hsi:BOX17_13615.
- Benzo[a]pyrene-4,5-oxide + GSH <=> 4,5-Dihydro-4-hydroxy-5-S-glutathionyl-benzo[a]pyrene in the cytosol. 4,5-Dihydro-4-Hydroxy-5-S-Glutathionyl-Benzo[A]Pyrene Glutathione-Lyase (Epoxide-Forming) (EC 2.5.1.18), encoded by ppul:RO07_15640 or bcep:APZ15_26825 or reh:H16_B0522 or bpyr:ABD05_01160 or rei:IE4771_CH02449 or bbt:BBta_6889 or bur:Bcep18194_C7686 or rbd:ALSL_1589 or hoh:Hoch_1299 or mrm:A7982_02346 or bur:Bcep18194_A6303 or cthe:Chro_0852 or bceo:I35_0175 or sjp:SJA_C1-19860 or bcon:NL30_20620 or bur:Bcep18194_B2137 or bur:Bcep18194_B0203 or bcon:NL30_34580 or bpyr:ABD05_04770 or bmec:WJ16_23360 or bur:Bcep18194_B0039 or dja:HY57_09920 or bur:Bcep18194_B2439 or bur:Bcep18194_B2364 or abs:AZOBR_p1130155 or rme:Rmet_2501 or bstl:BBJ41_27195 or bsem:WJ12_22355 or bur:Bcep18194_A6379 or bur:Bcep18194_B2348 or bur:Bcep18194_B2557 or hsi:BOX17_13615.
- 2-Bromoacetaldehyde + GSH <=> HBr + S-(Formylmethyl)glutathione + H+ in the cytosol. 2-Bromoacetaldehyde:Glutathione S-(Formylmethyl)Transferase (EC 2.5.1.18), encoded by ppul:RO07_15640 or bcep:APZ15_26825 or reh:H16_B0522 or bpyr:ABD05_01160 or rei:IE4771_CH02449 or bbt:BBta_6889 or bur:Bcep18194_C7686 or rbd:ALSL_1589 or hoh:Hoch_1299 or mrm:A7982_02346 or bur:Bcep18194_A6303 or cthe:Chro_0852 or bceo:I35_0175 or sjp:SJA_C1-19860 or bcon:NL30_20620 or bur:Bcep18194_B2137 or bur:Bcep18194_B0203 or bcon:NL30_34580 or bpyr:ABD05_04770 or bmec:WJ16_23360 or bur:Bcep18194_B0039 or dja:HY57_09920 or bur:Bcep18194_B2439 or bur:Bcep18194_B2364 or abs:AZOBR_p1130155 or rme:Rmet_2501 or bstl:BBJ41_27195 or bsem:WJ12_22355 or bur:Bcep18194_A6379 or bur:Bcep18194_B2348 or bur:Bcep18194_B2557 or hsi:BOX17_13615.
- 1,2-Dibromoethane + GSH <=> Glutathione episulfonium ion + H+ + 2 HBr in the cytosol. 1,2-Dibromoethane:Glutathione Ethylenetransferase (EC 2.5.1.18), encoded by ppul:RO07_15640 or bcep:APZ15_26825 or reh:H16_B0522 or bpyr:ABD05_01160 or rei:IE4771_CH02449 or bbt:BBta_6889 or bur:Bcep18194_C7686 or rbd:ALSL_1589 or hoh:Hoch_1299 or mrm:A7982_02346 or bur:Bcep18194_A6303 or cthe:Chro_0852 or bceo:I35_0175 or sjp:SJA_C1-19860 or bcon:NL30_20620 or bur:Bcep18194_B2137 or bur:Bcep18194_B0203 or bcon:NL30_34580 or bpyr:ABD05_04770 or bmec:WJ16_23360 or bur:Bcep18194_B0039 or dja:HY57_09920 or bur:Bcep18194_B2439 or bur:Bcep18194_B2364 or abs:AZOBR_p1130155 or rme:Rmet_2501 or bstl:BBJ41_27195 or bsem:WJ12_22355 or bur:Bcep18194_A6379 or bur:Bcep18194_B2348 or bur:Bcep18194_B2557 or hsi:BOX17_13615.
- GSH + (1S,2R)-Naphthalene epoxide <=> (1R)-Glutathionyl-(2R)-hydroxy-1,2-dihydronaphthalene in the cytosol. (1R)-Glutathionyl-(2R)-Hydroxy-1,2-Dihydronaphthalene Glutathione-Lyase (Epoxide-Forming) (EC 2.5.1.18), encoded by ppul:RO07_15640 or bcep:APZ15_26825 or reh:H16_B0522 or bpyr:ABD05_01160 or rei:IE4771_CH02449 or bbt:BBta_6889 or bur:Bcep18194_C7686 or rbd:ALSL_1589 or hoh:Hoch_1299 or mrm:A7982_02346 or bur:Bcep18194_A6303 or cthe:Chro_0852 or bceo:I35_0175 or sjp:SJA_C1-19860 or bcon:NL30_20620 or bur:Bcep18194_B2137 or bur:Bcep18194_B0203 or bcon:NL30_34580 or bpyr:ABD05_04770 or bmec:WJ16_23360 or bur:Bcep18194_B0039 or dja:HY57_09920 or bur:Bcep18194_B2439 or bur:Bcep18194_B2364 or abs:AZOBR_p1130155 or rme:Rmet_2501 or bstl:BBJ41_27195 or bsem:WJ12_22355 or bur:Bcep18194_A6379 or bur:Bcep18194_B2348 or bur:Bcep18194_B2557 or hsi:BOX17_13615.
- Bromobenzene-3,4-oxide + GSH <=> 3,4-Dihydro-3-hydroxy-4-S-glutathionyl bromobenzene in the cytosol. 3,4-Dihydro-3-Hydroxy-4-S-Glutathionyl Bromobenzene Glutathione-Lyase (Epoxide-Forming) (EC 2.5.1.18), encoded by ppul:RO07_15640 or bcep:APZ15_26825 or reh:H16_B0522 or bpyr:ABD05_01160 or rei:IE4771_CH02449 or bbt:BBta_6889 or bur:Bcep18194_C7686 or rbd:ALSL_1589 or hoh:Hoch_1299 or mrm:A7982_02346 or bur:Bcep18194_A6303 or cthe:Chro_0852 or bceo:I35_0175 or sjp:SJA_C1-19860 or bcon:NL30_20620 or bur:Bcep18194_B2137 or bur:Bcep18194_B0203 or bcon:NL30_34580 or bpyr:ABD05_04770 or bmec:WJ16_23360 or bur:Bcep18194_B0039 or dja:HY57_09920 or bur:Bcep18194_B2439 or bur:Bcep18194_B2364 or abs:AZOBR_p1130155 or rme:Rmet_2501 or bstl:BBJ41_27195 or bsem:WJ12_22355 or bur:Bcep18194_A6379 or bur:Bcep18194_B2348 or bur:Bcep18194_B2557 or hsi:BOX17_13615.
- GSH + 1-Nitronaphthalene-5,6-oxide <=> 1-Nitro-5-glutathionyl-6-hydroxy-5,6-dihydronaphthalene in the cytosol. 1-Nitro-5-Glutathionyl-6-Hydroxy-5,6-Dihydronaphthalene Glutathione-Lyase (Epoxide-Forming) (EC 2.5.1.18), encoded by ppul:RO07_15640 or bcep:APZ15_26825 or reh:H16_B0522 or bpyr:ABD05_01160 or rei:IE4771_CH02449 or bbt:BBta_6889 or bur:Bcep18194_C7686 or rbd:ALSL_1589 or hoh:Hoch_1299 or mrm:A7982_02346 or bur:Bcep18194_A6303 or cthe:Chro_0852 or bceo:I35_0175 or sjp:SJA_C1-19860 or bcon:NL30_20620 or bur:Bcep18194_B2137 or bur:Bcep18194_B0203 or bcon:NL30_34580 or bpyr:ABD05_04770 or bmec:WJ16_23360 or bur:Bcep18194_B0039 or dja:HY57_09920 or bur:Bcep18194_B2439 or bur:Bcep18194_B2364 or abs:AZOBR_p1130155 or rme:Rmet_2501 or bstl:BBJ41_27195 or bsem:WJ12_22355 or bur:Bcep18194_A6379 or bur:Bcep18194_B2348 or bur:Bcep18194_B2557 or hsi:BOX17_13615.
- (1R,2S)-Naphthalene epoxide + GSH <=> (1R)-Hydroxy-(2R)-glutathionyl-1,2-dihydronaphthalene in the cytosol. (1R)-Hydroxy-(2R)-Glutathionyl-1,2-Dihydronaphthalene Glutathione-Lyase (Epoxide-Forming) (EC 2.5.1.18), encoded by ppul:RO07_15640 or bcep:APZ15_26825 or reh:H16_B0522 or bpyr:ABD05_01160 or rei:IE4771_CH02449 or bbt:BBta_6889 or bur:Bcep18194_C7686 or rbd:ALSL_1589 or hoh:Hoch_1299 or mrm:A7982_02346 or bur:Bcep18194_A6303 or cthe:Chro_0852 or bceo:I35_0175 or sjp:SJA_C1-19860 or bcon:NL30_20620 or bur:Bcep18194_B2137 or bur:Bcep18194_B0203 or bcon:NL30_34580 or bpyr:ABD05_04770 or bmec:WJ16_23360 or bur:Bcep18194_B0039 or dja:HY57_09920 or bur:Bcep18194_B2439 or bur:Bcep18194_B2364 or abs:AZOBR_p1130155 or rme:Rmet_2501 or bstl:BBJ41_27195 or bsem:WJ12_22355 or bur:Bcep18194_A6379 or bur:Bcep18194_B2348 or bur:Bcep18194_B2557 or hsi:BOX17_13615.
- GSH + 1-Nitronaphthalene-7,8-oxide <=> 1-Nitro-7-glutathionyl-8-hydroxy-7,8-dihydronaphthalene in the cytosol. 1-Nitro-7-Glutathionyl-8-Hydroxy-7,8-Dihydronaphthalene Glutathione-Lyase (Epoxide-Forming) (EC 2.5.1.18), encoded by ppul:RO07_15640 or bcep:APZ15_26825 or reh:H16_B0522 or bpyr:ABD05_01160 or rei:IE4771_CH02449 or bbt:BBta_6889 or bur:Bcep18194_C7686 or rbd:ALSL_1589 or hoh:Hoch_1299 or mrm:A7982_02346 or bur:Bcep18194_A6303 or cthe:Chro_0852 or bceo:I35_0175 or sjp:SJA_C1-19860 or bcon:NL30_20620 or bur:Bcep18194_B2137 or bur:Bcep18194_B0203 or bcon:NL30_34580 or bpyr:ABD05_04770 or bmec:WJ16_23360 or bur:Bcep18194_B0039 or dja:HY57_09920 or bur:Bcep18194_B2439 or bur:Bcep18194_B2364 or abs:AZOBR_p1130155 or rme:Rmet_2501 or bstl:BBJ41_27195 or bsem:WJ12_22355 or bur:Bcep18194_A6379 or bur:Bcep18194_B2348 or bur:Bcep18194_B2557 or hsi:BOX17_13615.
- Chloral hydrate + NADH + H+ <=> Trichloroethanol + H2O + NAD in the cytosol. Trichloroethanol:NAD+ oxidoreductase (EC 1.1.1.1), encoded by bur:Bcep18194_B2077 or bgz:XH91_13140 or rle:pRL100135 or bcon:NL30_04430 or bct:GEM_4746 or kmi:VW41_01710 or bxe:Bxe_C1266 or reh:H16_B1699 or rpb:RPB_1148 or bur:Bcep18194_A5935 or bcn:Bcen_4742 or atu:Atu1595.
- H2O + Bromobenzene-3,4-oxide <=> Bromobenzene-3,4-dihydrodiol in the cytosol. bromobenzene-3,4-oxide hydrolase (EC 3.3.2.9), encoded by fal:FRAAL1691.
- H2O + (1R,2S)-Naphthalene epoxide <=> trans-1,2-Dihydronaphthalene-1,2-diol in the cytosol. (1R,2S)-naphthalene 1,2-oxide hydrolase (EC 3.3.2.9), encoded by fal:FRAAL1691.
- H2O + 2,3-Epoxyaflatoxin B1 <=> Aflatoxin B1 diol in the cytosol. epoxide hydrolase (EC 3.3.2.9), encoded by fal:FRAAL1691.
- 1a,11b-Dihydro-4,9-dimethylbenz[a]anthra[3,4-b]oxirene + H2O <=> trans-3,4-Dihydro-3,4-dihydroxy-7,12-dimethylbenz[a]anthracene in the cytosol. microsomal epoxide hydrolase (EC 3.3.2.9), encoded by fal:FRAAL1691.
- H2O + (1S,2R)-Naphthalene epoxide <=> 1,2-Dihydronaphthalene-1,2-diol in the cytosol. (1S,2R)-naphthalene 1,2-oxide hydrolase (EC 3.3.2.9), encoded by fal:FRAAL1691.
- Benzo[a]pyrene-7,8-oxide + H2O <=> Benzo[a]pyrene-cis-7,8-dihydrodiol in the cytosol. benzo[a]pyrene-7,8-oxide hydrolase (EC 3.3.2.9), encoded by fal:FRAAL1691.
- Benzo[a]pyrene-cis-7,8-dihydrodiol + GSH <=> 7,8-Dihydro-7-hydroxy-8-S-glutathionyl-benzo[a]pyrene + H2O in the cytosol. 7,8-dihydro-7-hydroxy-8-S-glutathionyl-benzo[a]pyrene hydrolase (EC 2.5.1.18), encoded by ppul:RO07_15640 or bcep:APZ15_26825 or reh:H16_B0522 or bpyr:ABD05_01160 or rei:IE4771_CH02449 or bbt:BBta_6889 or bur:Bcep18194_C7686 or rbd:ALSL_1589 or hoh:Hoch_1299 or mrm:A7982_02346 or bur:Bcep18194_A6303 or cthe:Chro_0852 or bceo:I35_0175 or sjp:SJA_C1-19860 or bcon:NL30_20620 or bur:Bcep18194_B2137 or bur:Bcep18194_B0203 or bcon:NL30_34580 or bpyr:ABD05_04770 or bmec:WJ16_23360 or bur:Bcep18194_B0039 or dja:HY57_09920 or bur:Bcep18194_B2439 or bur:Bcep18194_B2364 or abs:AZOBR_p1130155 or rme:Rmet_2501 or bstl:BBJ41_27195 or bsem:WJ12_22355 or bur:Bcep18194_A6379 or bur:Bcep18194_B2348 or bur:Bcep18194_B2557 or hsi:BOX17_13615.
- H2O + 1-Nitronaphthalene-5,6-oxide <=> 1,2-Dihydro-5-nitro-1,2-naphthalenediol in the cytosol. 1-nitronaphthalene-5,6-oxide hydrolase (EC 3.3.2.9), encoded by fal:FRAAL1691.
- 7,12-Dimethylbenz[a]anthracene 5,6-oxide + H2O <=> trans-5,6-Dihydro-5,6-dihydroxy-7,12-dimethylbenz[a]anthracene in the cytosol. microsomal epoxide hydrolase (EC 3.3.2.9), encoded by fal:FRAAL1691.
- H2O + Bromobenzene-2,3-oxide <=> Bromobenzene-2,3-dihydrodiol in the cytosol. bromobenzene-2,3-oxide hydrolase (EC 3.3.2.9), encoded by fal:FRAAL1691.

Genes: ppul:RO07_15640, bcep:APZ15_26825, reh:H16_B0522, bpyr:ABD05_01160, rei:IE4771_CH02449, bbt:BBta_6889, bur:Bcep18194_C7686, rbd:ALSL_1589, hoh:Hoch_1299, mrm:A7982_02346, bur:Bcep18194_A6303, cthe:Chro_0852, bceo:I35_0175, sjp:SJA_C1-19860, bcon:NL30_20620, bur:Bcep18194_B2137, bur:Bcep18194_B0203, bcon:NL30_34580, bpyr:ABD05_04770, bmec:WJ16_23360, bur:Bcep18194_B0039, dja:HY57_09920, bur:Bcep18194_B2439, bur:Bcep18194_B2364, abs:AZOBR_p1130155, rme:Rmet_2501, bstl:BBJ41_27195, bsem:WJ12_22355, bur:Bcep18194_A6379, bur:Bcep18194_B2348, bur:Bcep18194_B2557, hsi:BOX17_13615, bur:Bcep18194_B2077, bgz:XH91_13140, rle:pRL100135, bcon:NL30_04430, bct:GEM_4746, kmi:VW41_01710, bxe:Bxe_C1266, reh:H16_B1699, rpb:RPB_1148, bur:Bcep18194_A5935, bcn:Bcen_4742, atu:Atu1595, fal:FRAAL1691